Pathway: Selenocompound metabolism - Candidatus Schneideria nysicola
KEGG pathway sny00450
Organism: Candidatus Schneideria nysicola (Prokaryotes > Bacteria > Enterobacteria > Schneideria)
Genes are placed on KEGG's reference pathway by orthology. The organism may not use every step.
Class: Metabolism > Metabolism of other amino acids

[Reactions]
* L-Selenocysteine => L-Alanine + Hydrogen selenide. L-Selenocysteine + Reduced acceptor <=> Hydrogen selenide + L-Alanine + Acceptor (R03599, EC 4.4.1.16). Catalysed by cysteine desulfurase / selenocysteine lyase: KEC38_02060.
* L-Selenocystathionine => Selenohomocysteine. L-Selenocystathionine + H2O <=> Selenohomocysteine + Ammonia + Pyruvate (R04941, EC 4.4.1.13). Catalysed by cysteine-S-conjugate beta-lyase: metC (KEC38_00625).
* L-Selenomethionine => Selenomethionyl-tRNA(Met). ATP + L-Selenomethionine + tRNA(Met) <=> AMP + Diphosphate + Selenomethionyl-tRNA(Met) (R04773, EC 6.1.1.10). Catalysed by methionyl-tRNA synthetase: KEC38_00010.
* Selenite => Hydrogen selenide. Hydrogen selenide + 3 NADP+ + 3 H2O <=> Selenite + 3 NADPH + 5 H+ (R03596, EC 1.8.1.9). Catalysed by thioredoxin reductase (NADPH): trxB (KEC38_01250).
* Methylselenic acid => Methaneselenol. 2 NADPH + 2 H+ + Methylselenic acid <=> 2 NADP+ + 2 H2O + Methaneselenol (R09372, EC 1.8.1.9). Catalysed by thioredoxin reductase (NADPH): trxB.
